Gut microbiome atlas model msp_1367: Fatty acid biosynthesis
Organism: unclassified Anaeroplasmataceae (metagenomic species pangenome msp_1367)
24 reactions.
The model file names no subsystems; reactions are grouped by the subsystem or pathway that their identifiers have in BiGG, VMH, KEGG or MetaCyc, so a group may be only a fragment of its pathway.

1. Acetyl-CoA:carbon-dioxide ligase (ADP-forming), EC 6.4.1.2
   ATP + Acetyl-CoA + H2CO3 <=> ADP + Phosphate + H+ + Malonyl-CoA  (cytosol)

2. (3R)-3-Hydroxybutanoyl-[acyl-carrier protein]:NADP+ oxidoreductase, EC 1.1.1.100, 2.3.1.85, 2.3.1.86
   NADP + (R)-3-Hydroxybutanoyl-[acyl-carrier protein] <=> NADPH + H+ + Acetoacetyl-ACP  (cytosol)

3. Octanoyl-[acyl-carrier protein]:malonyl-[acyl-carrier-protein], EC 2.3.1.41, 2.3.1.85, 2.3.1.86, 2.3.1.179, 2.3.1.180
   H+ + Octanoyl-ACP + Malonyl-acyl-carrierprotein- => CO2 + 3-oxodecanoyl-acp + ACP  (cytosol)

4. (3R)-3-Hydroxydecanoyl-[acyl-carrier-protein]:NADP+ oxidoreductase, EC 1.1.1.100, 2.3.1.85, 2.3.1.86
   NADPH + H+ + 3-oxodecanoyl-acp => NADP + (R)-3-Hydroxydecanoyl-[acyl-carrier protein]  (cytosol)

5. Tetradecanoyl-[acyl-carrier protein]:malonyl-[acyl-carrier-protein], EC 2.3.1.41, 2.3.1.85, 2.3.1.86, 2.3.1.179, 2.3.1.180
   H+ + Myristoyl-ACP + Malonyl-acyl-carrierprotein- => CO2 + 3-oxohexadecanoyl-acp + ACP  (cytosol)

6. (3R)-3-Hydroxypalmitoyl-[acyl-carrier-protein]:NADP+ oxidoreductase, EC 1.1.1.100, 2.3.1.85, 2.3.1.86
   NADPH + H+ + 3-oxohexadecanoyl-acp => NADP + R-3-hydroxypalmitoyl-acyl-carrierprotein-  (cytosol)

7. dodecanoyl-[acyl-carrier-protein]:malonyl-[acyl-carrier-protein], EC 2.3.1.41, 2.3.1.85, 2.3.1.86, 2.3.1.179, 2.3.1.180
   H+ + Dodecanoyl-ACP + Malonyl-acyl-carrierprotein- => CO2 + 3-oxotetradecanoyl-acp + ACP  (cytosol)

8. (3R)-3-Hydroxytetradecanoyl-[acyl-carrier-protein]:NADP+, EC 1.1.1.100, 2.3.1.85, 2.3.1.86
   NADPH + H+ + 3-oxotetradecanoyl-acp => NADP + HMA  (cytosol)

9. butyryl-[acyl-carrier protein]:malonyl-[acyl-carrier-protein], EC 2.3.1.41, 2.3.1.85, 2.3.1.86, 2.3.1.179, 2.3.1.180
   H+ + Butyryl-ACP + Malonyl-acyl-carrierprotein- => CO2 + 3-Oxohexanoyl-[acp] + ACP  (cytosol)

10. (3R)-3-Hydroxyhexanoyl-[acyl-carrier-protein]:NADP+ oxidoreductase, EC 1.1.1.100, 2.3.1.85, 2.3.1.86
   NADPH + H+ + 3-Oxohexanoyl-[acp] => NADP + D-3-Hydroxyhexanoyl-[acp]  (cytosol)

11. Acyl-[acyl-carrier-protein]:malonyl-[acyl-carrier-protein], EC 2.3.1.41, 2.3.1.85, 2.3.1.86, 2.3.1.179, 2.3.1.180
   H+ + Malonyl-acyl-carrierprotein- + Acetyl-ACP => CO2 + Acetoacetyl-ACP + ACP  (cytosol)

12. Decanoyl-[acyl-carrier protein]:malonyl-[acyl-carrier-protein], EC 2.3.1.41, 2.3.1.85, 2.3.1.86, 2.3.1.179, 2.3.1.180
   H+ + Decanoyl-ACP + Malonyl-acyl-carrierprotein- => CO2 + 3-oxododecanoyl-acp + ACP  (cytosol)

13. (3R)-3-Hydroxydodecanoyl-[acyl-carrier-protein]:NADP+ oxidoreductase, EC 1.1.1.100, 2.3.1.85, 2.3.1.86
   NADPH + H+ + 3-oxododecanoyl-acp => NADP + D-3-Hydroxydodecanoyl-[acp]  (cytosol)

14. hexanoyl-[acyl-carrier protein]:malonyl-[acyl-carrier-protein], EC 2.3.1.41, 2.3.1.85, 2.3.1.86, 2.3.1.179, 2.3.1.180
   H+ + Hexanoyl-ACP + Malonyl-acyl-carrierprotein- => CO2 + 3-oxooctanoyl-acp + ACP  (cytosol)

15. (3R)-3-Hydroxyoctanoyl-[acyl-carrier-protein]:NADP+ oxidoreductase, EC 1.1.1.100, 2.3.1.85, 2.3.1.86
   NADPH + H+ + 3-oxooctanoyl-acp => NADP + (R)-3-Hydroxyoctanoyl-[acyl-carrier protein]  (cytosol)

16. Oleoyl-[acyl-carrier-protein] hydrolase, EC 2.3.1.85, 3.1.2.14
   H2O + hexadecanoyl-acp => H+ + Palmitate + ACP  (cytosol)

17. Palmitate:CoA ligase (AMP-forming), EC 6.2.1.3
   ATP + CoA + H+ + Palmitate => PPi + AMP + Palmitoyl-CoA  (cytosol)

18. Oleoyl-[acyl-carrier-protein] hydrolase, EC 3.1.2.14
   H2O + Octadecenoyl-ACP => H+ + Oleate + ACP  (cytosol)

19. Dodecanoyl-[acyl-carrier-protein] hydrolase, EC 3.1.2.21, 3.1.2.14
   H2O + Dodecanoyl-ACP => H+ + ddca + ACP  (cytosol)

20. 3oxoacyl-acp reductase (c18:0), EC 1.1.1.100
   NADPH + H+ + 3-Oxostearoyl-[acp] => NADP + 3-Hydroxystearoyl-[acp]  (cytosol)

21. fatty-acyl-ACP hydrolase, EC 3.1.2.14, 3.1.2.-
   H2O + Decanoyl-ACP => H+ + Decanoate + ACP  (cytosol)

22. fatty-acyl-ACP hydrolase, EC 3.1.2.14
   H2O + Myristoyl-ACP => H+ + Myristic acid + ACP  (cytosol)

23. fatty-acyl-ACP hydrolase, EC 3.1.2.14, 3.1.2.-
   H2O + Octanoyl-ACP => H+ + octanoate + ACP  (cytosol)

24. fatty-acyl-ACP hydrolase, EC 3.1.2.14
   H2O + Octadecanoyl-ACP => H+ + ocdca + ACP  (cytosol)